Ribosome biogenesis in eukaryotes - Methanosarcina mangrovi
KEGG pathway mmaj03008
Organism: Methanosarcina mangrovi (Prokaryotes > Archaea > Methanobacteriota > Methanosarcina)
Derived from the reference map by orthology, which does not show that the pathway is active here.
Only part of this genome's gene assignments is listed here.
Class: Genetic Information Processing > Translation

Genes:
  rnp1 (ACSAZL_15405): ribonuclease P protein subunit POP4 [K03538; EC 3.1.26.5]
